Organism: Mannheimia granulomatis. Proteins placed by automatic annotation (unreviewed entries).

Sub-pathway: protoheme from protoporphyrin-IX
Step 1 of 1: protoporphyrin ferrochelatase (EC 4.98.1.1); coproporphyrin ferrochelatase (EC 4.99.1.9). Genes: hemH (AK33_11355, A0A011NA73)
  heme b + 2 H(+) = protoporphyrin IX + Fe(2+) [RHEA:22584]
  Fe-coproporphyrin III + 2 H(+) = coproporphyrin III + Fe(2+) [RHEA:49572]

Not placed at a step:
Other members. Genes: AK33_01115 (A0A011P9Q1)

Pathway: protoheme biosynthesis (porphyrin-containing compound metabolism) in Mannheimia granulomatis.
